# Methane metabolism - Terrisporobacter mayombei
KEGG pathway tmy00680
Organism: Terrisporobacter mayombei (Prokaryotes > Bacteria > Clostridia > Terrisporobacter)
Derived from the reference map by orthology, which does not show that the pathway is active here.
Class: Metabolism > Energy metabolism

Methane is metabolized principally by methanotrophs and methanogens in the global carbon cycle. Methanotrophs consume methane as the only source of carbon, while methanogens produce methane as a metabolic byproduct. Methylotrophs, which are microorganisms that can obtain energy for growth by oxidizing one-carbon compounds, such as methanol and methane, are situated between methanotrophs and methanogens. Methanogens can obtain energy for growth by converting a limited number of substrates to methane under anaerobic conditions. Three types of methanogenic pathways are known: CO2 to methane, methanol to methane, and acetate to methane. Methanogens use 2-mercaptoethanesulfonate (CoM; coenzyme M) as the terminal methyl carrier in methanogenesis and have four enzymes for CoM biosynthesis. Coenzyme B-Coenzyme M heterodisulfide reductase (Hdr), requiring for the final reaction steps of methanogenic pathway, is divided into two types: cytoplasmic HdrABC in most methanogens and membrane-bound HdrED in Methanosarcina species. In methanotrophs and methyltrophs methane is oxidized to form formaldehyde, which is at the diverging point for further oxidation to CO2 for energy source and assimilation for biosynthesis. There are three pathways that convert formaldehyde to C2 or C3 compounds: serine pathway, ribulose monophosphate pathway, and xylulose monophosphate pathway. The first two pathways are found in prokaryotes and the third is found in yeast. As a special case of methylotrophs, various amines can be used as carbon sources in trimethylamine metabolism.

[Serine biosynthesis, glycerate-3P => serine (module M00020, partly present)]
1. 3-Phospho-D-glycerate => 3-Phosphonooxypyruvate. 3-Phospho-D-glycerate + NAD+ <=> 3-Phosphonooxypyruvate + NADH + H+ (R01513, EC 1.1.1.95). Catalysed by D-3-phosphoglycerate dehydrogenase / 2-oxoglutarate reductase: yoaD (TEMA_03060), TEMA_37790.
2. 3-Phosphonooxypyruvate => O-Phospho-L-serine. Reaction R04173. No gene is listed for this step.
3. O-Phospho-L-serine => L-Serine. O-Phospho-L-serine + H2O <=> L-Serine + Orthophosphate (R00582, EC 3.1.3.3). Catalysed by phosphoserine phosphatase: pspA_1 (TEMA_10530).

[Formaldehyde assimilation, ribulose monophosphate pathway (module M00345, partly present)]
1. D-Ribulose 5-phosphate + Formaldehyde => D-arabino-Hex-3-ulose 6-phosphate. Reaction R05338. No gene is listed for this step.
2. D-arabino-Hex-3-ulose 6-phosphate => D-Fructose 6-phosphate. Reaction R05339. No gene is listed for this step.
3. D-Fructose 6-phosphate => D-Fructose 1,6-bisphosphate. ATP + D-Fructose 6-phosphate <=> ADP + D-Fructose 1,6-bisphosphate (R00756, EC 2.7.1.11). Catalysed by 6-phosphofructokinase 1: pfkA (TEMA_32560).
4. D-Fructose 1,6-bisphosphate <=> D-Glyceraldehyde 3-phosphate. D-Fructose 1,6-bisphosphate <=> Glycerone phosphate + D-Glyceraldehyde 3-phosphate (R01068, EC 4.1.2.13). Catalysed by fructose-bisphosphate aldolase, class II: fba (TEMA_26760), ydjI (TEMA_36030).

[Further reactions]
  Glycine => L-Serine. 5,10-Methylenetetrahydrofolate + Glycine + H2O <=> Tetrahydrofolate + L-Serine (R00945, EC 2.1.2.1). Catalysed by glycine hydroxymethyltransferase: glyA_1 (TEMA_20210), glyA_2 (TEMA_35330).
  2-Phospho-D-glycerate <=> Phosphoenolpyruvate. 2-Phospho-D-glycerate <=> Phosphoenolpyruvate + H2O (R00658, EC 4.2.1.11). Catalysed by enolase 1/2/3: eno (TEMA_33900).
  CO2 => Formylmethanofuran. Formylmethanofuran + 2 Oxidized ferredoxin + H2O <=> Methanofuran + 2 Reduced ferredoxin + CO2 + 2 H+ (R03015, EC 1.2.7.12). Catalysed by formylmethanofuran dehydrogenase subunit E: TEMA_15420, TEMA_15620, TEMA_35090.
  Acetate <=> Acetyl phosphate. ATP + Acetate <=> ADP + Acetyl phosphate (R00315, EC 2.7.2.1). Catalysed by acetate kinase: ackA (TEMA_19000).
  Acetyl-CoA => 5-Methyl-5,6,7,8-tetrahydromethanopterin. Acetyl-CoA + 5,6,7,8-Tetrahydromethanopterin <=> CoA + 5-Methyl-5,6,7,8-tetrahydromethanopterin + CO (R09096). Catalysed by acetyl-CoA decarbonylase/synthase, CODH/ACS complex subunit delta: acsD (TEMA_26080); acetyl-CoA decarbonylase/synthase, CODH/ACS complex subunit gamma: acsC (TEMA_26070).
  Dimethylamine => 2-(Methylthio)ethanesulfonate. Dimethylamine + Coenzyme M <=> 2-(Methylthio)ethanesulfonate + Methylamine (R09999, EC 2.1.1.247, 2.1.1.249). Catalysed by dimethylamine corrinoid protein: metH_1 (TEMA_05940).
  D-Fructose 1,6-bisphosphate => D-Fructose 6-phosphate. D-Fructose 1,6-bisphosphate + H2O <=> D-Fructose 6-phosphate + Orthophosphate (R00762, EC 3.1.3.11). Catalysed by fructose-1,6-bisphosphatase II: glpX (TEMA_31810); fructose-1,6-bisphosphatase III: fbp (TEMA_40550).
  CO2 <=> CO. CO + H2O + 2 Oxidized ferredoxin <=> CO2 + 2 Reduced ferredoxin + 2 H+ (R07157, EC 1.2.7.4). Catalysed by anaerobic carbon-monoxide dehydrogenase iron sulfur subunit: padI (TEMA_00060); anaerobic carbon-monoxide dehydrogenase catalytic subunit: cooS (TEMA_00050), acsA (TEMA_26170).
  CO => Acetyl-CoA. Acetyl-CoA + Tetrahydrosarcinapterin <=> CoA + 5-Methyl-H4SPT + CO (R10219). Catalysed by acetyl-CoA decarbonylase/synthase, CODH/ACS complex subunit delta: acsD; acetyl-CoA decarbonylase/synthase, CODH/ACS complex subunit gamma: acsC.
  L-Serine => 5,10-Methylenetetrahydromethanopterin. L-Serine + 5,6,7,8-Tetrahydromethanopterin <=> 5,10-Methylenetetrahydromethanopterin + Glycine + H2O (R09099, EC 2.1.2.1). Catalysed by glycine hydroxymethyltransferase: glyA_1, glyA_2.
  2-Phospho-D-glycerate <=> 3-Phospho-D-glycerate (R01518, EC 5.4.2.12). Catalysed by 2,3-bisphosphoglycerate-independent phosphoglycerate mutase: gpmI (TEMA_33890).
  Formate => CO2. Formate + NAD+ <=> H+ + CO2 + NADH (R00519, EC 1.17.1.9). Catalysed by formate dehydrogenase major subunit: napA (TEMA_09330).
  CO2 => Formate. CO2 + Hydrogen <=> Formate (R12754, EC 1.17.98.5). Catalysed by formate dehydrogenase (hydrogenase) / hydrogen-dependent carbon dioxide reductase: fdhF (TEMA_32470); iron hydrogenase HydA2: hndD_2 (TEMA_32450); FeS-containing electron transfer protein: hyfA_1 (TEMA_32440), hyfA_2 (TEMA_32460).
  Formylmethanofuran => Formate. Formylmethanofuran + H2O <=> Formate + Methanofuran (R08060, EC 1.2.7.12). Catalysed by formylmethanofuran dehydrogenase subunit E: TEMA_15420, TEMA_15620, TEMA_35090.

[Compounds on the reference map, across all species]
CO2; Pyruvate; Acetyl-CoA; Acetate; Oxaloacetate; Glycine; Glyoxylate; Formate; L-Serine; Formaldehyde; Phosphoenolpyruvate; L-Tyrosine; D-Fructose 6-phosphate; Tetrahydrofolate; Glycerone phosphate; D-Glyceraldehyde 3-phosphate; Methanol; 5,10-Methylenetetrahydrofolate; (S)-Malate; Hydroxypyruvate; Glycerone; 3-Phospho-D-glycerate; D-Ribulose 5-phosphate; Methylamine; Acetyl phosphate; D-Xylulose 5-phosphate; CO; D-Glycerate; 2-Oxoadipate; D-Fructose 1,6-bisphosphate; Tyramine; Dimethylamine; Trimethylamine; Sulfoacetaldehyde; 2-Phospho-D-glycerate; Methanofuran; Coenzyme F420; Formylmethanofuran; O-Phospho-L-serine; S-Formylglutathione; N-Methyl-L-glutamate; Reduced coenzyme F420; Trimethylamine N-oxide; 5,6,7,8-Tetrahydromethanopterin; 5-Formyl-5,6,7,8-tetrahydromethanopterin; Methane; 3-Phosphonooxypyruvate; Coenzyme M; 2-(Methylthio)ethanesulfonate; 5,10-Methenyltetrahydromethanopterin; L-Malyl-CoA; 5,10-Methylenetetrahydromethanopterin; 5-Methyl-5,6,7,8-tetrahydromethanopterin; Coenzyme B; 5-Amino-6-(1-D-ribitylamino)uracil; Coenzyme M 7-mercaptoheptanoylthreonine-phosphate heterodisulfide; 3-Sulfopyruvate; D-arabino-Hex-3-ulose 6-phosphate; (2R)-O-Phospho-3-sulfolactate; (2R)-3-Sulfolactate; S-(Hydroxymethyl)glutathione; (R)-(Homo)2-citrate; 2-Oxopimelate; 2-Oxosuberate; 7-Oxoheptanoic acid; 7-Mercaptoheptanoic acid; 7-Mercaptoheptanoylthreonine; (-)-threo-Iso(homo)2-citrate; (R)-(Homo)3-citrate; (-)-threo-Iso(homo)3-citrate; 5-Methyl-H4SPT; Tetrahydrosarcinapterin; Coenzyme F420-3; Coenzyme F420-1; Coenzyme F420-0; 7,8-Didemethyl-8-hydroxy-5-deazariboflavin; (2S)-Lactyl-2-diphospho-5'-guanosine; (2S)-2-Phospholactate; cis-(Homo)2-aconitate; cis-(Homo)3-aconitate; gamma-Glutamyltyramine; (5-Formylfuran-3-yl)methyl phosphate; [5-(Aminomethyl)furan-3-yl]methyl phosphate; [5-(Aminomethyl)furan-3-yl]methyl diphosphate; (4-{4-[2-(gamma-L-Glutamylamino)ethyl]phenoxymethyl}furan-2-yl)methanamine; 5-Amino-5-(4-hydroxybenzyl)-6-(D-ribitylimino)-5,6-dihydrouracil; Dehydro coenzyme F420-0; Enolpyruvoyl-2-diphospho-5'-guanosine

[Related pathways]
  Glycolysis / Gluconeogenesis; Pentose phosphate pathway; Glycine, serine and threonine metabolism; Lysine biosynthesis; Glyoxylate and dicarboxylate metabolism; Other carbon fixation pathways; Riboflavin metabolism; Folate biosynthesis; Nitrogen metabolism; Sulfur metabolism
